Organism: Flavobacterium xinjiangense. Proteins placed by automatic annotation (unreviewed entries).

Other members. Genes: efp (SAMN05216269_10687, A0A1M7KTV9)

Pathway: polypeptide chain elongation (protein biosynthesis) in Flavobacterium xinjiangense.
